Isopentenyl diphosphate biosynthesis via DXP pathway in Caldicellulosiruptor kronotskyensis 2002

Class: Isoprenoid biosynthesis. Proteins placed by automatic annotation (unreviewed entries).

Sub-pathway: isopentenyl diphosphate from 1-deoxy-D-xylulose 5-phosphate
Step 1 of 6: 1-deoxy-D-xylulose-5-phosphate reductoisomerase (EC 1.1.1.267). Genes: dxr (Calkro_0903, E4SDG6)
  2-C-methyl-D-erythritol 4-phosphate + NADP(+) = 1-deoxy-D-xylulose 5-phosphate + NADPH + H(+) [RHEA:13717]
Step 2 of 6: 2-C-methyl-D-erythritol 4-phosphate cytidylyltransferase (EC 2.7.7.60). Genes: ispD (Calkro_1192, E4SBD0)
  2-C-methyl-D-erythritol 4-phosphate + CTP + H(+) = 4-CDP-2-C-methyl-D-erythritol + diphosphate [RHEA:13429]
Step 3 of 6: 4-(cytidine 5'-diphospho)-2-C-methyl-D-erythritol kinase (EC 2.7.1.148). Genes: ispE (Calkro_1176, E4SD21)
  4-CDP-2-C-methyl-D-erythritol + ATP = 4-CDP-2-C-methyl-D-erythritol 2-phosphate + ADP + H(+) [RHEA:18437]
Step 4 of 6: 2-C-methyl-D-erythritol 2,4-cyclodiphosphate synthase (EC 4.6.1.12). Genes: ispF (Calkro_1559, E4SF89)
  4-CDP-2-C-methyl-D-erythritol 2-phosphate = 2-C-methyl-D-erythritol 2,4-cyclic diphosphate + CMP [RHEA:23864]
Step 5 of 6: (E)-4-hydroxy-3-methylbut-2-enyl-diphosphate synthase (flavodoxin) (EC 1.17.7.3). Genes: ispG (Calkro_0905, E4SDG8)
  (2E)-4-hydroxy-3-methylbut-2-enyl diphosphate + oxidized [flavodoxin] + H2O + 2 H(+) = 2-C-methyl-D-erythritol 2,4-cyclic diphosphate + reduced [flavodoxin] [RHEA:43604]
Step 6 of 6: 4-hydroxy-3-methylbut-2-enyl diphosphate reductase (EC 1.17.7.4). Genes: ispH (Calkro_1374, E4SBV7)
  dimethylallyl diphosphate + 2 oxidized [2Fe-2S]-[ferredoxin] + H2O = (2E)-4-hydroxy-3-methylbut-2-enyl diphosphate + 2 reduced [2Fe-2S]-[ferredoxin] + 2 H(+) [RHEA:24825]
  isopentenyl diphosphate + 2 oxidized [2Fe-2S]-[ferredoxin] + H2O = (2E)-4-hydroxy-3-methylbut-2-enyl diphosphate + 2 reduced [2Fe-2S]-[ferredoxin] + 2 H(+) [RHEA:24488]
